Glutamate metabolism in Prevotella melaninogenica D18
Subsystem of AGORA2 Prevotella melaninogenica D18, a genome-scale metabolic model of Prevotella melaninogenica D18, version 2.01. It holds 7 reactions and 11 genes.
Reactions are grouped by the subsystem they have in other AGORA2 strains.

- D-Glutamate ⇌ L-glutamate in the cytoplasm. glutamate racemase (EC 5.1.1.3), encoded by 575612.3.153.peg.
- ATP + L-glutamate + proton ⇌ ADP + L-Glutamyl 1-phosphate in the cytoplasm. ATP:L-glutamate 1-phosphotransferase, encoded by HMPREF0660_RS03875 or WP_004359608.1.
- ATP + L-glutamate + Ammonium → ADP + L-glutamine + proton + hydrogenphosphate in the cytoplasm. Glutamine Synthetase (EC 6.3.1.2), encoded by 575612.3.1170_18.peg or 575612.3.191_19.peg.
- 2 L-glutamate + Nicotinamide adenine dinucleotide phosphate ⇌ 2-Oxoglutarate + L-glutamine + proton + Nicotinamide adenine dinucleotide phosphate - reduced in the cytoplasm. L-Glutamate:NADP+ oxidoreductase (transaminating) (EC 1.4.1.13), encoded by HMPREF0660_RS03865 and HMPREF0660_RS11470.
- L-glutamate + Water + Nicotinamide adenine dinucleotide phosphate ⇌ 2-Oxoglutarate + proton + Nicotinamide adenine dinucleotide phosphate - reduced + Ammonium in the cytoplasm. glutamate dehydrogenase (NADP) (EC 1.4.1.4), encoded by 575612.3.1755_8.peg or 575612.3.2325_8.peg.
- 2-Oxoglutarate + L-glutamine + proton + Nicotinamide adenine dinucleotide - reduced → 2 L-glutamate + Nicotinamide adenine dinucleotide in the cytoplasm. glutamate synthase (NADH2) (EC 1.4.1.13), encoded by 575612.3.797_2.peg.
- L-glutamate + proton → 4-Aminobutanoate + Carbon dioxide in the cytoplasm. Glutamate Decarboxylase (EC 4.1.1.15), encoded by WP_004358770.1.

Genes: HMPREF0660_RS03875, WP_004359608.1, 575612.3.1170_18.peg, 575612.3.191_19.peg, WP_004358770.1, 575612.3.1755_8.peg, 575612.3.2325_8.peg, HMPREF0660_RS03865, HMPREF0660_RS11470, 575612.3.153.peg, 575612.3.797_2.peg